One subsystem of Path2Models BMID000000141934, a genome-scale metabolic model of Candida tropicalis (strain ATCC MYA-3404 / T1): 3 reactions and 4 genes.
The model assigns no subsystems; reactions are grouped by the KEGG pathway of their KEGG reaction, so a group may be only a fragment of its pathway. Arrows are two-way because the pipeline did not curate directions.

1. Phenylacetaldehyde:NAD+ oxidoreductase, EC 1.2.1.39, 1.2.1.5
   H2O + phenylacetaldehyde + NAD(+) ⇌ 2 H(+) + NADH(2-) + phenylacetate  (intracellular)
   Genes: CTRG_00532

2. R05487, EC 1.14.13.-
   H2O + (2-hydroxyphenyl)acetate + NAD(+) ⇌ H(+) + NADH(2-) + dioxygen + phenylacetate  (intracellular)
   Genes: CTRG_03930

3. 2-phenylacetamide amidohydrolase, EC 3.5.1.4
   H(+) + H2O + 2-phenylacetamide ⇌ H(+) + NH4(+) + phenylacetate  (intracellular)
   Genes: CTRG_03939 or CTRG_04986

Subsystem: Styrene degradation